Organism: Corchorus olitorius

Inferred computationally, by protein orthology, from the curated rice pathway; names of forms and residue numbers follow that pathway's proteins.

Steps in order:

Reaction 1: Aromatic-L-amino-acid decarboxylase
Inputs: L-Trp
Outputs: CO2 + tryptamine
Location: cytosol
Catalyst: A0A1R3IW17, aromatic-L-amino-acid decarboxylase activity (EC 4.1.1.28)
Where:
  L-Trp = L-tryptophan zwitterion
Followed by: step 2
Leads on, in another pathway, to: tryptamine+H2O+O2->ammonia+indole acetaldehyde+H2O2; tryptamine+O2+NADPH->N-hydroxyl-tryptamine+H2O+NADP+; tryptamine+NAD(P)H+H++O2->serotonin+NAD(P)++H2

Reaction 2: Strictosidine synthase
Inputs: tryptamine + secologanin
Outputs: strictosidine + H2O
Location: cytosol
Catalyst: strictosidine synthase, strictosidine synthase activity (EC 3.5.99.13)
Where:
  strictosidine = 3alpha(S)-strictosidine
  strictosidine synthase = any of A0A1R3HPB2, Homologues of strictosidine synthase (LOC_OS09G20700.1), Homologues of strictosidine synthase (LOC_OS10G39710.1), A0A1R3KGR1, Homologues of strictosidine synthase (LOC_OS07G42250.1)
  Homologues of strictosidine synthase (LOC_OS09G20700.1) = any of A0A1R3I3B4, A0A1R3KN17
  Homologues of strictosidine synthase (LOC_OS10G39710.1) = any of A0A1R3ILK8, A0A1R3ILK4
  Homologues of strictosidine synthase (LOC_OS07G42250.1) = any of A0A1R3JAF8, A0A1R3JAD0

Members (9): A0A1R3HPB2, A0A1R3I3B4, A0A1R3ILK4, A0A1R3ILK8, A0A1R3IW17, A0A1R3JAD0, A0A1R3JAF8, A0A1R3KGR1, A0A1R3KN17

Pathway: Secologanin and strictosidine biosynthesis
Plant Reactome R-COL-1119438; GO: terpenoid biosynthetic process (GO:0016114)

Parent pathway: Secondary metabolism